Pathway: O-Antigen nucleotide sugar biosynthesis - Komagataeibacter xylinus
KEGG pathway gxl00541
Organism: Komagataeibacter xylinus (Prokaryotes > Bacteria > Alphaproteobacteria > Komagataeibacter)
Projected from a reference pathway through KEGG orthologs, so not all of it need apply to this organism.
Class: Metabolism > Glycan biosynthesis and metabolism

The O-antigen is a repetitive glycan polymer with a repeat unit of two to six sugar residues, and comprises the outermost and immunogenic domain of the lipopolysaccharide (map00540). Most of the sugar residues are derived from nucleotide sugars and the genes for their biosynthesis seem to be well conserved among Gram-negative bacterial species. They include UDP-sugars synthesized from Glc-1P via UDP-Glc or from GlcNAc-1P via UDP-GlcNAc, GDP-sugars synthesized from Fru-6P via GDP-Man, and dTDP-sugars and CDP-sugars synthesized from Glc-1P via dTDP-Glc and CDP-Glc, respectively. CMP-sugars are also synthesized from UDP-GlcNAc. The O-antigen nucleotide sugar biosynthesis genes often form gene clusters with glycosyltransferase genes and other processing genes such as for translocation and polymerization.

dTDP-L-Rha biosynthesis, Glc-1P => dTDP-L-Rha (module M00793, complete in this genome)
1. D-Glucose 1-phosphate => dTDP-glucose. dTTP + D-Glucose 1-phosphate <=> Diphosphate + dTDP-glucose (R02328, EC 2.7.7.24). Catalysed by glucose-1-phosphate thymidylyltransferase: H845_6, H845_831.
2. dTDP-glucose => dTDP-4-oxo-6-deoxy-D-glucose. dTDP-glucose <=> dTDP-4-oxo-6-deoxy-D-glucose + H2O (R06513, EC 4.2.1.46). Catalysed by dTDP-glucose 4,6-dehydratase: H845_5, H845_830.
3. dTDP-4-oxo-6-deoxy-D-glucose <=> dTDP-4-dehydro-beta-L-rhamnose (R06514, EC 5.1.3.13). Catalysed by dTDP-4-dehydrorhamnose 3,5-epimerase: H845_812.
4. dTDP-4-dehydro-beta-L-rhamnose => dTDP-L-rhamnose. dTDP-L-rhamnose + NADP+ <=> dTDP-4-dehydro-beta-L-rhamnose + NADPH + H+ (R02777, EC 1.1.1.133). Catalysed by dTDP-4-dehydrorhamnose reductase: H845_811.

UDP-GalNAcA biosynthesis, UDP-GlcNAc => UDP-GalNAcA (module M01036, partly present)
1. UDP-N-acetyl-alpha-D-glucosamine => UDP-N-acetyl-2-amino-2-deoxy-D-glucuronate. UDP-N-acetyl-alpha-D-glucosamine + 2 NAD+ + H2O <=> UDP-N-acetyl-2-amino-2-deoxy-D-glucuronate + 2 NADH + 2 H+ (R00421, EC 1.1.1.136). Catalysed by UDP-N-acetyl-D-glucosamine/UDP-N-acetyl-D-galactosamine dehydrogenase: H845_2575.
2. UDP-N-acetyl-2-amino-2-deoxy-D-glucuronate <=> UDP-N-acetyl-D-galactosaminuronic acid. Reaction R08706. No gene is listed for this step.
3. From the substrate of step 1: UDP-N-acetyl-alpha-D-glucosamine => UDP-N-acetyl-D-galactosamine. Reaction R00418. No gene is listed for this step.
4. UDP-N-acetyl-D-galactosamine => UDP-N-acetyl-D-galactosaminuronic acid. UDP-N-acetyl-D-galactosamine + 2 NAD+ + H2O <=> UDP-N-acetyl-D-galactosaminuronic acid + 2 NADH + 2 H+ (R06894, EC 1.1.1.-). Catalysed by UDP-N-acetyl-D-glucosamine/UDP-N-acetyl-D-galactosamine dehydrogenase: H845_2575.

Further reactions
- UDP-glucose => UDP-glucuronate. UDP-glucose + H2O + 2 NAD+ <=> UDP-glucuronate + 2 NADH + 2 H+ (R00286, EC 1.1.1.22). Catalysed by UDPglucose 6-dehydrogenase: H845_820, H845_2571.
- UDP-2-acetamido-2-deoxy-alpha-D-ribo-hex-3-uluronate => UDP-2-acetamido-3-amino-2,3-dideoxy-alpha-D-glucuronate. UDP-2-acetamido-2-deoxy-alpha-D-ribo-hex-3-uluronate + L-Glutamate <=> UDP-2-acetamido-3-amino-2,3-dideoxy-alpha-D-glucuronate + 2-Oxoglutarate (R10141, EC 2.6.1.98). Catalysed by UDP-2-acetamido-2-deoxy-ribo-hexuluronate aminotransferase: H845_619.
- D-Mannose 1-phosphate <=> GDP-mannose. GTP + D-Mannose 1-phosphate <=> Diphosphate + GDP-mannose (R00885, EC 2.7.7.13). Catalysed by mannose-1-phosphate guanylyltransferase / mannose-6-phosphate isomerase: H845_308, H845_821, H845_2760.
- D-Glucose 1-phosphate <=> UDP-glucose. UTP + D-Glucose 1-phosphate <=> Diphosphate + UDP-glucose (R00289, EC 2.7.7.9). Catalysed by UTP--glucose-1-phosphate uridylyltransferase: H845_1677.
- N-Acetyl-alpha-D-glucosamine 1-phosphate => UDP-N-acetyl-alpha-D-glucosamine. UTP + N-Acetyl-alpha-D-glucosamine 1-phosphate <=> Diphosphate + UDP-N-acetyl-alpha-D-glucosamine (R00416, EC 2.7.7.23). Catalysed by bifunctional UDP-N-acetylglucosamine pyrophosphorylase / glucosamine-1-phosphate N-acetyltransferase: H845_871.

Other genes on the map
- H845_2726: UDP-glucose 4-epimerase [K01784; EC 5.1.3.2]
- H845_2567: NAD-dependent epimerase/dehydratase [K08679; EC 5.1.3.6]
- H845_1678: phosphomannomutase [K01840; EC 5.4.2.8]
- H845_1365: Phosphoglucomutase/phosphomannomutase alpha/beta/alpha domain I [K01840; EC 5.4.2.8]

Compounds on the reference map, across all species
UDP-glucose; UDP-N-acetyl-alpha-D-glucosamine; UDP-alpha-D-galactose; D-Fructose 6-phosphate; GDP-mannose; D-Glucose 1-phosphate; CMP-N-acetylneuraminate; UDP-glucuronate; UDP-N-acetyl-D-galactosamine; N-Acetylneuraminate; D-Mannose 6-phosphate; GDP-L-fucose; CDP-glucose; UDP-D-galacturonate; D-Mannose 1-phosphate; N-Acetyl-D-mannosamine; dTDP-4-dehydro-beta-L-rhamnose; dTDP-glucose; UDP-N-acetyl-D-mannosamine; CDP-4-dehydro-6-deoxy-D-glucose; GDP-4-dehydro-6-deoxy-D-mannose; CDP-abequose; UDP-L-iduronate; GDP-6-deoxy-D-talose; GDP-6-deoxy-D-mannose; dTDP-6-deoxy-beta-L-talose; dTDP-L-rhamnose; CDP-3,6-dideoxy-D-glucose; CDP-3,6-dideoxy-D-mannose; UDP-alpha-D-galactofuranose; dTDP-4-amino-4,6-dideoxy-D-glucose; CDP-4-dehydro-3,6-dideoxy-D-glucose; dTDP-4-amino-4,6-dideoxy-D-galactose; N-Acetyl-alpha-D-glucosamine 1-phosphate; UDP-N-acetyl-2-amino-2-deoxy-D-glucuronate; UDP-2-acetamido-4-dehydro-2,6-dideoxyglucose; UDP-2-acetamido-4-amino-2,4,6-trideoxy-alpha-D-glucose; dTDP-4-acetamido-4,6-dideoxy-D-glucose; UDP-N-acetyl-D-mannosaminouronate; dTDP-D-fucose; dTDP-4-oxo-6-deoxy-D-glucose; dTDP-3-oxo-6-deoxy-D-glucose; dTDP-3-amino-3,6-dideoxy-D-glucose; UDP-N-acetyl-D-galactosaminuronic acid; CDP-4-dehydro-3,6-dideoxy-D-glucose epimer; CDP-ascarylose; UDP-2,3-diacetamido-2,3-dideoxy-alpha-D-glucuronate; UDP-2,3-diacetamido-2,3-dideoxy-alpha-D-mannuronate; UDP-2-acetamido-2,6-dideoxy-beta-L-arabino-hexos-4-ulose; dTDP-3-amino-3,6-dideoxy-alpha-D-galactopyranose; dTDP-3-dehydro-6-deoxy-alpha-D-galactopyranose; UDP-4-amino-4,6-dideoxy-N-acetyl-beta-L-altrosamine; UDP-2,4-bis(acetamido)-2,4,6-trideoxy-beta-L-altropyranose; 2,4-Bis(acetamido)-2,4,6-trideoxy-beta-L-altropyranose; Pseudaminic acid; CMP-pseudaminic acid; dTDP-3-acetamido-3,6-dideoxy-alpha-D-galactopyranose; UDP-2-acetamido-3-amino-2,3-dideoxy-alpha-D-glucuronate; UDP-2-acetamido-2-deoxy-alpha-D-ribo-hex-3-uluronate; dTDP-4-acetamido-4,6-dideoxy-alpha-D-galactose; GDP-4-dehydro-3,6-dideoxy-alpha-D-mannose; GDP-beta-L-colitose; GDP-4-amino-4,6-dideoxy-alpha-D-mannose; GDP-4-acetamido-4,6-dideoxy-alpha-D-mannose; dTDP-alpha-D-fucofuranose; UDP-2-acetamido-2,6-dideoxy-beta-L-talose; UDP-2-acetamido-2,6-dideoxy-beta-L-lyxo-4-hexulose; UDP-N-acetyl-beta-L-fucosamine; UDP-2-acetamido-2-deoxy-alpha-D-galacturonamide; UDP-2,3-dideoxy-2-acetamido-3-acetamidino-alpha-D-mannuronic acid; UDP-2-acetamido-4-(D-alanylamino)-2,4,6-trideoxy-alpha-D-glucopyranose; UDP-2-acetamido-4-(D-alanylamino)-2,4,6-trideoxy-alpha-D-mannopyranose; 2-Acetamido-4-(D-alanylamino)-2,4,6-trideoxy-D-mannopyranose; 5-N-Acetyl-7-N-(D-alanyl)-legionaminic acid; CMP-5-N-acetyl-7-N-(D-alanyl)-legionaminic acid; UDP-2,4-diacetamido-2,4,6-trideoxy-beta-L-idose; UDP-2,4-diacetamido-2,4,6-trideoxy-beta-L-gulose; 2,4-Diacetamido-2,4,6-trideoxy-beta-L-gulose; 5,7-Diacetamido-3,5,7,9-tetradeoxy-L-glycero-D-galacto-non-2-ulosonic acid; CMP-5,7-diacetamido-3,5,7,9-tetradeoxy-L-glycero-D-galacto-non-2-ulosonic acid; dTDP-3-acetamido-3,6-dideoxy-alpha-D-glucose; UDP-2-acetamido-2,6-dideoxy-beta-L-mannose; UDP-2-acetamido-2,6-dideoxy-beta-L-glucose; UDP-2-acetamido-2,6-dideoxy-alpha-D-galactose; UDP-2-acetamido-2,6-dideoxy-alpha-D-glucose; UDP-2,6-dideoxy-2-acetamidino-beta-L-galactose; UDP-4-amino-4,6-dideoxy-N-acetyl-beta-L-idosamine; GDP-N-formyl-alpha-D-perosamine; UDP-2-acetamido-4-amino-2,4,6-trideoxy-D-galactose; UDP-2-acetamido-2-deoxy-L-altruronic acid

Modules complete in this genome
- dTDP-L-Rha biosynthesis, Glc-1P => dTDP-L-Rha (M00793)

Related pathways
- Amino sugar and nucleotide sugar metabolism
